Triacylglycerol biosynthesis in Aspergillus cristatus

Class: Glycerolipid metabolism. Proteins placed by automatic annotation (unreviewed entries).

Member: diacylglycerol O-acyltransferase (EC 2.3.1.20). Genes: SI65_07531 (A0A1E3B843)
  an acyl-CoA + a 1,2-diacyl-sn-glycerol = a triacyl-sn-glycerol + CoA [RHEA:10868]
